Carbapenem biosynthesis - Aequoribacter fuscus
KEGG pathway afus00332
Organism: Aequoribacter fuscus (Prokaryotes > Bacteria > other Gammaproteobacteria > Aequoribacter)
Projected from a reference pathway through KEGG orthologs, so not all of it need apply to this organism.
Class: Metabolism > Biosynthesis of other secondary metabolites

Carbapenems are broad-spectrum beta-lactam antibiotics, which are often considered as the antibiotics of last resort. A naturally occurring carbapenem, thienamycin, was first discovered in Streptomyces cattleya. This diagram shows how a simple carbapenem, carbapenem-3-carboxylate, is synthesized from malonyl-CoA and pyrroline-5-carboxylate. For structurally complex carbapenems, such as thienamycin, olivanic acid, epi-thienamycin and carbapenems of the OA-6129 group, uncertainty remains about the mechanism and timing for the inversion of the C-5 carbapenam bridgehead, the desaturation of the C-2/C-3 bond and the attachment of the C-2 and C-6 side chains.

Reactions
L-Glutamate => L-Glutamyl 5-phosphate. ATP + L-Glutamate <=> ADP + L-Glutamyl 5-phosphate (R00239, EC 2.7.2.11). Catalysed by glutamate 5-kinase: EYZ66_02090.
L-Glutamyl 5-phosphate => L-Glutamate 5-semialdehyde. L-Glutamate 5-semialdehyde + Orthophosphate + NADP+ <=> L-Glutamyl 5-phosphate + NADPH + H+ (R03313, EC 1.2.1.41). Catalysed by glutamate-5-semialdehyde dehydrogenase: EYZ66_02155.
